Organism: Taenia asiatica. Proteins placed by automatic annotation (unreviewed entries).

Other members. Genes: TASK_LOCUS3607 (A0A0R3W1J1)

Pathway: phosphatidylethanolamine biosynthesis (phospholipid metabolism) in Taenia asiatica.
